Nucleotide excision repair - Lactobacillus amylovorus 30SC
KEGG pathway lai03420
Organism: Lactobacillus amylovorus 30SC (Prokaryotes > Bacteria > Bacilli > Lactobacillus)
Genes are placed on KEGG's reference pathway by orthology. The organism may not use every step.
Class: Genetic Information Processing > Replication and repair

[Genes]
- LAC30SC_01280: transcription-repair coupling factor [K03723; EC 5.6.2.4]
- LAC30SC_03440: excinuclease ABC subunit A [K03701]
- LAC30SC_05830: excinuclease ATPase subunit [K03701]
- LAC30SC_03435: excinuclease ABC subunit B [K03702]
- uvrC (LAC30SC_04755): excinuclease ABC subunit C [K03703]
- LAC30SC_02755: ATP-dependent helicase [K03657; EC 5.6.2.4]
- LAC30SC_09075: ATP-dependent DNA helicase [K03657; EC 5.6.2.4]
- LAC30SC_08380: DNA polymerase I [K02335; EC 2.7.7.7]
- LAC30SC_02760: DNA ligase [K01972; EC 6.5.1.2]
